# Vesicle trafficking > post-Golgi trafficking > target membrane fusion > regulation > regulatory ATPase (NSF/SEC18)

Organism: Setaria italica
Source: MapMan bin assignment (PLAZA 5.0)

Genes assigned to this bin (2):
- Seita.3G176000
- Seita.5G315900

Identifier: 22.3.5.2.4
Parent bin: Vesicle trafficking > post-Golgi trafficking > target membrane fusion > regulation
